Organism: Quadrisphaera setariae. Proteins placed by automatic annotation (unreviewed entries).

Sub-pathway: D-xylulose 5-phosphate from L-arabinose (bacterial route)
Step 1 of 3: L-arabinose isomerase (EC 5.3.1.4). Genes: araA (FMM08_00010, A0A5C8ZIL2)
  beta-L-arabinopyranose = L-ribulose [RHEA:14821]

Pathway: L-arabinose degradation via L-ribulose (carbohydrate degradation) in Quadrisphaera setariae.
